Organism: Ascobolus immersus RN42. Proteins placed by automatic annotation (unreviewed entries).

Sub-pathway: L-tryptophan from chorismate
Step 4 of 5: indole-3-glycerol-phosphate synthase (EC 4.1.1.48); phosphoribosylanthranilate isomerase (EC 5.3.1.24); anthranilate synthase (EC 4.1.3.27). Genes: BJ508DRAFT_232093 (A0A3N4HBJ9)
  1-(2-carboxyphenylamino)-1-deoxy-D-ribulose 5-phosphate + H(+) = (1S,2R)-1-C-(indol-3-yl)glycerol 3-phosphate + CO2 + H2O [RHEA:23476]
  N-(5-phospho-beta-D-ribosyl)anthranilate = 1-(2-carboxyphenylamino)-1-deoxy-D-ribulose 5-phosphate [RHEA:21540]
  chorismate + L-glutamine = anthranilate + pyruvate + L-glutamate + H(+) [RHEA:21732]
Step 5 of 5: tryptophan synthase (EC 4.2.1.20). Genes: BJ508DRAFT_210189 (A0A3N4I8K5), BJ508DRAFT_411358 (A0A3N4IL78)
  (1S,2R)-1-C-(indol-3-yl)glycerol 3-phosphate + L-serine = D-glyceraldehyde 3-phosphate + L-tryptophan + H2O [RHEA:10532]

Not placed at a step:
Other members. Genes: BJ508DRAFT_416211 (A0A3N4I0T0)

Pathway: L-tryptophan biosynthesis (amino-acid biosynthesis) in Ascobolus immersus RN42.
